3-phenylpropanoate degradation in Paraburkholderia acidiphila

Class: Aromatic compound metabolism. Proteins placed by automatic annotation (unreviewed entries).

Member: 3-carboxyethylcatechol 2,3-dioxygenase (EC 1.13.11.16). Genes: mhpB (FAZ97_22995, A0A7Z2JAS8)
  3-(2,3-dihydroxyphenyl)propanoate + O2 = (2Z,4E)-2-hydroxy-6-oxonona-2,4-dienedioate + H(+) [RHEA:23840]
  (2E)-3-(2,3-dihydroxyphenyl)prop-2-enoate + O2 = (2Z,4E,7E)-2-hydroxy-6-oxonona-2,4,7-trienedioate + H(+) [RHEA:25054]
Member: 3-(3-hydroxy-phenyl)propanoic acid hydroxylase (EC 1.14.13.127). Genes: mhpA (FAZ97_23000, A0A7Z2JAC9)
  (2E)-3-(3-hydroxyphenyl)prop-2-enoate + NADH + O2 + H(+) = (2E)-3-(2,3-dihydroxyphenyl)prop-2-enoate + NAD(+) + H2O [RHEA:27846]
  3-(3-hydroxyphenyl)propanoate + NADH + O2 + H(+) = 3-(2,3-dihydroxyphenyl)propanoate + NAD(+) + H2O [RHEA:24785]
Member: 2-hydroxy-6-oxonona-2,4-dienedioate hydrolase (EC 3.7.1.14). Genes: mhpC (FAZ97_22970, A0A7Z2G9R8)
  (2Z,4E,7E)-2-hydroxy-6-oxonona-2,4,7-trienedioate + H2O = (2Z)-2-hydroxypenta-2,4-dienoate + fumarate + H(+) [RHEA:34191]
  (2Z,4E)-2-hydroxy-6-oxonona-2,4-dienedioate + H2O = (2Z)-2-hydroxypenta-2,4-dienoate + succinate + H(+) [RHEA:34187]
